Organism: Xenopus tropicalis

Inferred computationally, by protein orthology, from the curated human pathway; names of forms and residue numbers follow that pathway's proteins.

Steps, following the curated links (steps without a link are placed after those that make their inputs):

Step 1: HMOX1 dimer, HMOX2 cleave heme
Inputs: ferroheme + 3 O2 + 3 NADPH
Outputs: BV + 3 H2O + CO + Fe2+ + 3 NADP+
Location: cytosol
Catalyst: HMOX1 dimer, HMOX2 [endoplasmic reticulum membrane], heme oxygenase (decyclizing) activity (EC 1.14.14.18)
Where:
  ferroheme = ferroheme b(2-)
  BV = biliverdin(2-)
  CO = carbon monoxide
  HMOX1 dimer, HMOX2 = any of HMOX1 dimer, HMOX2
  HMOX1 dimer = complex of 2 HMOX1
Evidence (PubMed): 19556236, 9380736
Follows, from another pathway: heme b(in) = heme b(out)
Leads to: step 2

Step 2: BLVRA:Zn2+, BLVRB reduce BV to BIL
Inputs: BV + NADPH
Outputs: BIL + NADP+
Location: cytosol
Catalyst: BLVRA:Zn2+, biliverdin reductase [NAD(P)H] activity (EC 1.3.1.24)
Where:
  BIL = bilirubin(2-)
  BLVRA:Zn2+ = complex of Zn2+, BLVRA
Evidence (PubMed): 25726384, 22823425, 10620517
Leads to: step 3

Step 3: ABCC1 transports BIL from cytosol to extracellular region (blood)
Inputs: BIL [cytosol]
Outputs: BIL [extracellular region]
Catalyst: ABCC1 [plasma membrane], ABC-type transporter activity
Evidence (PubMed): 11023036, 15245331
Leads to: step 4

Step 4: BIL binds ALB
Inputs: ALB + BIL
Outputs: BIL:ALB
Location: extracellular region
Catalyst: ALB, molecular carrier activity
Where:
  BIL:ALB = complex of ALB, BIL
Evidence (PubMed): 1157293, 11397817
Leads to: step 5
Leads on, in another pathway, to: BIL:ALB dissociates

Step 5: BIL:ALB scavenges O2.-
Inputs: BIL:ALB + 2 O2.-
Outputs: BV + ALB
Location: extracellular region
Where:
  O2.- = superoxide
Evidence (PubMed): 3475708, 19690164

Step 6: CO binds to Cytochrome c oxidase
Inputs: CO + Cytochrome c oxidase
Outputs: Cytochrome c oxidase:CO
Location: mitochondrial inner membrane
Where:
  Cytochrome c oxidase = complex of NDUFA4:CL, COX6A:PE, COX7A1,2,2L, Ghost homologue of COX8A,C, Ghost homologue of COX7B, COX4I1, Ghost homologue of COX6B1,2, COX5B:Zn2+, COX catalytic core, COX6C(1-75), COX5A, Ghost homologue of COX7C
  NDUFA4:CL = complex of Ghost homologue of NDUFA4, CL
  CL = cardiolipin
  COX6A:PE = complex of PE, COX6A1,2
  PE = phosphatidylethanolamine zwitterion
  COX6A1,2 = any of Homologues of COX6A1, Homologues of COX6A2
  Homologues of COX6A1 = any of COX6A1, cox6a2
  Homologues of COX6A2 = any of cox6a1, COX6A2
  COX7A1,2,2L = any of COX7A2, cox7a2l
  COX5B:Zn2+ = complex of Zn2+, COX5B
  COX catalytic core = complex of MT-CO3:PE:CL, MT-CO2:heme a:CuA:Mg2+, MT-CO1:heme a:heme a3:Cu2+:Mg2+:PE:CL
  MT-CO3:PE:CL = complex of MT-CO3 (COX3), PE, CL
  MT-CO2:heme a:CuA:Mg2+ = complex of mt-co2 (COX2), Mg2+, heme A, CuA
  heme A = ferroheme a(2-)
  CuA = complex of Cu1+, Cu2+
  Cu1+ = copper(1+)
  MT-CO1:heme a:heme a3:Cu2+:Mg2+:PE:CL = complex of mt-co1 (COX1), PE, heme a3, CL, Mg2+, heme A, Cu2+
  heme a3 = ferriheme a3(1-)
  Cytochrome c oxidase:CO = complex of CO, Cytochrome c oxidase
Evidence (PubMed): 17264172, 28077358, 28698372, 12969439

Step 7: Electron transfer from reduced cytochrome c to molecular oxygen
Inputs: 12 H+ [mitochondrial matrix] + 4 Cytochrome c (reduced) (cycs) [mitochondrial inner membrane] + O2 [mitochondrial matrix]
Outputs: 4 Cytochrome c (oxidised) (cycs) [mitochondrial inner membrane] + 8 H+ [mitochondrial intermembrane space] + 2 H2O [mitochondrial matrix]
Catalyst: Cytochrome c oxidase [mitochondrial inner membrane], cytochrome-c oxidase activity (active unit: COX catalytic core) (EC 7.1.1.9)
Activated by: higd1a [mitochondrial inner membrane]
Inhibited by: Cytochrome c oxidase:CO [mitochondrial inner membrane]
Where:
  Cytochrome c (reduced) (cycs): with heme-bis-L-cysteine at 15, heme-bis-L-cysteine at 18
  Cytochrome c (oxidised) (cycs): with heme-bis-L-cysteine at 15, heme-bis-L-cysteine at 18
Evidence (PubMed): 16760263, 11340051, 17298220, 21958598, 7979252, 15223, 36255054
Follows, from another pathway: HCCS inserts heme into cytochrome c
Leads on, in another pathway, to: UCP1 imports a proton; AAC1 imports a proton

Step 8: H2O2 oxidises ferrohemoglobin to MetHb
Inputs: 4 H2O2 + ferrohemoglobin
Outputs: 4 hydroxyl + MetHb + 4 hydroxide
Location: extracellular region
Inhibited by: COHb
Where:
  ferrohemoglobin = complex of 2 Hemoglobin alpha:ferroheme b, 2 Hemoglobin beta:ferroheme b
  Hemoglobin alpha:ferroheme b = complex of HBA1, heme
  heme = ferroheme b(2-)
  Hemoglobin beta:ferroheme b = complex of Homologues of HBB, heme
  Homologues of HBB = any of hbe1.2, HBB (hbg1)
  MetHb = complex of 2 Hemoglobin alpha:ferriheme b, 2 Hemoglobin beta:ferriheme b
  Hemoglobin alpha:ferriheme b = complex of HBA1, FeHM
  FeHM = ferriheme b
  Hemoglobin beta:ferriheme b = complex of Homologues of HBB, FeHM
  COHb = complex of ferrohemoglobin, CO
Evidence (PubMed): 6094553, 19968714
Leads to: step 9
Leads on, in another pathway, to: MetHb releases ferriheme

Step 9: H2O2 reduces MetHb
Inputs: 4 H2O2 + MetHb
Outputs: 2 O2 + ferrohemoglobin + 4 H2O
Location: extracellular region
Evidence (PubMed): 22427940
Leads to: step 10

Step 10: CO binds to free ferrohemoglobin
Inputs: ferrohemoglobin + CO
Outputs: COHb
Location: extracellular region
Evidence (PubMed): 3427020, 22427940

Members (sub-pathways included) (21): COX1, COX2, COX3, abcc1, alb, blvra, cox4i1, cox5a, cox5b, cox6a1, cox6a2, cox6c, cox7a2, cox7a2l, cycs, hba1, hbe1.2, hbg1, higd1a, hmox1, hmox2

Name of the pathway: Cytoprotection by HMOX1
Reactome R-XTR-9707564; GO: cellular response to oxidative stress (GO:0034599)

Parent pathway: Cellular response to chemical stress
Sub-pathways:
- Regulation of HMOX1 expression and activity

Evidence (PubMed): 30354722, 18839291, 19362144, 24179613, 16601269